Mitophagy - animal - Coregonus clupeaformis (lake whitefish)
KEGG pathway cclu04137
Organism: Coregonus clupeaformis (lake whitefish) (Eukaryotes > Animals > Fishes > other Teleostei)
Projected from a reference pathway through KEGG orthologs, so not all of it need apply to this organism.
Class: Cellular Processes > Transport and catabolism

## Interactions and regulation (reference wiring, genes placed by orthology)
  amfrb/121532152 [AMFR] activates the complex of 121533665 [RP-L40e] group (121533665 [RP-L40e], 121535063 [RP-L40e], 121580773 [RP-L40e], 123492007 [RP-L40e], 121553475 [RP-S27Ae], 121571755 [RP-S27Ae], 121541510 [UBB_C]) + mfn2 group (mfn2, 121533763 [MFN1], 121534548 [MFN1], 121576524 [MFN1], 121567446 [RHOT2]) by ubiquitination.
  smurf1/121551066 [SMURF]/121568980 [SMURF] activates the complex of 121533665 [RP-L40e] group + mfn2 group by ubiquitination.
  traf2b group (traf2b, 121541579 [TRAF2], 121541654 [TRAF2], 121582622 [TRAF2], 121585058 [TRAF2]) activates the complex of 121533665 [RP-L40e] group + mfn2 group by ubiquitination.
  ambra1b group (ambra1b, 121555272 [AMBRA1], 121573308 [AMBRA1], 123481595 [AMBRA1]) activates pink1 and 121537875 [HUWE1]/121545880 [HUWE1].
  pink1 activates 121538321 [BCL2L1] group (121538321 [BCL2L1], 121546024 [BCL2L1], 121575865 [BCL2L1], 121578251 [BCL2L1]) by phosphorylation.
  121538321 [BCL2L1] group inhibits pgam5/121582337 [PGAM5].
  pgam5/121582337 [PGAM5] inhibits fundc1/121536205 [FUNDC1]/121547847 [FUNDC1] by dephosphorylation.
  fundc1/121536205 [FUNDC1]/121547847 [FUNDC1] binds gabarapl2 group (gabarapl2, gabarapa, map1lc3a, 121543001 [GABARAP], 121554343 [GABARAP], 121571140 [GABARAP], 121583064 [GABARAP], 121583607 [GABARAP], 121586229 [GABARAP], 121531768 [MAP1LC], 121533487 [MAP1LC], 121545914 [MAP1LC], 121572391 [MAP1LC], 121576743 [MAP1LC], 123483067 [MAP1LC]).
  121537875 [HUWE1]/121545880 [HUWE1] activates the complex of 121533665 [RP-L40e] group + mfn2 group by ubiquitination.
  The complex of pink1 + tomm40/tomm40l/si:dkey-71l1.1 + 121580606 [TOM20] + tomm7 activates siah1/121576670 [SIAH1] and 121547181 [BECN]/121557494 [BECN].
  The complex of pink1 + tomm40/tomm40l/si:dkey-71l1.1 + 121580606 [TOM20] + tomm7 activates prkn by phosphorylation.
  siah1/121576670 [SIAH1] activates the complex of 121533665 [RP-L40e] group + mfn2 group by ubiquitination.
  prkn activates the complex of 121533665 [RP-L40e] group + mfn2 group by ubiquitination.
  prkn inhibits mfn2.
  mfn2 binds opa1/121576534 [OPA1].
  121535463 [MUL1]/121545754 [MUL1] activates the complex of 121533665 [RP-L40e] group + mfn2 group by ubiquitination.
  tbk1 activates sqstm1/121541633 [SQSTM1], 121545219 [CALCOCO2] and 121543583 [OPTN]/121559078 [OPTN] by phosphorylation.
  121545219 [CALCOCO2] binds gabarapl2 group.
  sqstm1/121541633 [SQSTM1] binds gabarapl2 group.
  121543583 [OPTN]/121559078 [OPTN] binds gabarapl2 group.
  usp8/121541236 [USP8] activates prkn.
  121554823 [USP15]/121581246 [USP15] inhibits mfn2 group.
  mfn2 group binds 121558329 [TAX1BP1] group (121558329 [TAX1BP1], 121572567 [TAX1BP1], 121586688 [TAX1BP1], 121586949 [TAX1BP1]), sqstm1/121541633 [SQSTM1], 121545219 [CALCOCO2], 121543583 [OPTN]/121559078 [OPTN] and 121548609 [NBR1] group (121548609 [NBR1], 121550873 [NBR1], 121569054 [NBR1], 121586320 [NBR1]).
  121558329 [TAX1BP1] group binds gabarapl2 group.
  121548609 [NBR1] group binds gabarapl2 group.
  121573908 [USP30]/121584910 [USP30] inhibits mfn2 group.
  csnk2a2b group (csnk2a2b, csnk2a2a, 121562986 [CSNK2A], zgc:86598, 121575561 [CSNK2A], 121576731 [CSNK2A], 121578003 [CSNK2A], 121586762 [CSNK2A]) inhibits fundc1/121536205 [FUNDC1]/121547847 [FUNDC1] by phosphorylation.
  121537961 [SRC] group (121537961 [SRC], 121545784 [SRC], 121575593 [SRC], 121577962 [SRC]) inhibits fundc1/121536205 [FUNDC1]/121547847 [FUNDC1] by phosphorylation.
  121541619 [ULK1]/121550251 [ULK1]/121582574 [ULK1] activates fundc1/121536205 [FUNDC1]/121547847 [FUNDC1], 121553752 [BNIP3] group (121553752 [BNIP3], 121574314 [BNIP3], 121579091 [BNIP3], 121582815 [BNIP3]) and bnip3lb group (bnip3lb, bnip3la, 121530856 [BNIP3L], 121541736 [BNIP3L], 121583551 [BNIP3L]) by phosphorylation.
  bnip3lb group binds gabarapl2 group.
  121553752 [BNIP3] group binds gabarapl2 group.
  eif2ak3 activates eif2s1a/121538879 [EIF2S1]/121552900 [EIF2S1] by phosphorylation.
  eif2s1a/121538879 [EIF2S1]/121552900 [EIF2S1] activates atf4b/atf4a/121569728 [ATF4].
  atf4b/atf4a/121569728 [ATF4] induces expression of prkn.
  kras group (kras, rras, 121532188 [HRAS], 121576390 [HRAS], 121551578 [KRAS], 121577009 [KRAS], 123482642 [KRAS], 121536694 [MRAS], 121555052 [MRAS], 121586955 [MRAS], 121556187 [RRAS2], 121582913 [RRAS2], 123491321 [RRAS2]) indirectly activates 121539356 [HIF1A] group (121539356 [HIF1A], 121544836 [HIF1A], 121564213 [HIF1A], 121567527 [HIF1A], 121581969 [HIF1A]).
  121539356 [HIF1A] group induces expression of 121553752 [BNIP3] group and bnip3lb group.
  mapk10 group (mapk10, 121539343 [JNK], 121541973 [JNK], 121544682 [JNK], 121547071 [JNK], 121553311 [JNK], 121568416 [JNK], 121582737 [JNK]) activates 121533346 [JUN] group (121533346 [JUN], 121535574 [JUN], 121539880 [JUN], 121573366 [JUN], 121581081 [JUN], 121583151 [JUN]) by phosphorylation.
  121538459 [transcription factor E2F1]/121545597 [transcription factor E2F1] induces expression of 121553752 [BNIP3] group.
  121554756 [RELA]/121571123 [RELA] represses expression of 121553752 [BNIP3] group.
  bcl2l13/121576954 [BCL2L13] binds gabarapl2 group.
  121535463 [MUL1]/121545754 [MUL1] binds gabarapl2 group.
  121540407 [PHB2]/121553442 [PHB2] binds gabarapl2 group.
  121567360 [NLRX1] binds gabarapl2 group.
  121555922 [MTX] binds gabarapl2 group.
  foxo3a group (foxo3a, foxo3b, 121539612 [FOXO3], 121552566 [FOXO3]) activates cited2.
  cited2 represses expression of bnip3lb group.
  sp1 induces expression of bnip3lb group.
  tp53/121554328 [TP53]/121571135 [TP53] induces expression of bnip3lb group.
  121530920 [RABGEF1] group (121530920 [RABGEF1], 121550178 [RABGEF1], 121565510 [RABGEF1], 121567655 [RABGEF1], 121579389 [RABGEF1]) activates rab5b group (rab5b, 121560121 [RAB5A], 121572062 [RAB5A], 121586705 [RAB5A], 121537056 [RAB5B], 121547179 [RAB5C], 121550536 [RAB5C], 121559236 [RAB5C], 121569584 [RAB5C]).
  The complex of mon1bb/121574848 [MON1]/121575024 [MON1] + 121547525 [CCZ1]/121577156 [CCZ1] activates 121530878 [RAB7A] group (121530878 [RAB7A], zgc:100918, 121574970 [RAB7A], 121575235 [RAB7A], 121577595 [RAB7A], 121578211 [RAB7A], 121582665 [RAB7A]).
  prkn indirectly activates tfe3b.
  fis1/121579723 [FIS1] activates 121553372 [TBC1D15] group (121553372 [TBC1D15], 121556965 [TBC1D15], 121559013 [TBC1D15], 121576882 [TBC1D15], 121568915 [TBC1D17], 121570385 [TBC1D17]).
  121553372 [TBC1D15] group activates 121530878 [RAB7A] group.

## Genes
  121532188: GTPase HRas [K02833]
  121576390: GTPase HRas [K02833]
  121533665: ubiquitin-large subunit ribosomal protein L40e [K02927]
  121535063: ubiquitin-large subunit ribosomal protein L40e [K02927]
  121580773: ubiquitin-large subunit ribosomal protein L40e [K02927]
  123492007: ubiquitin-large subunit ribosomal protein L40e [K02927]
  121553475: ubiquitin-small subunit ribosomal protein S27Ae [K02977]
  121571755: ubiquitin-small subunit ribosomal protein S27Ae [K02977]
  csnk2a2b (121531782): casein kinase II subunit alpha' isoform X1 [K03097; EC 2.7.11.1]
  121562986: casein kinase II subunit alpha-like [K03097; EC 2.7.11.1]
  zgc:86598 (121571819): STKc_CK2_alpha domain-containing protein [K03097; EC 2.7.11.1]
  121575561: casein kinase II subunit alpha [K03097; EC 2.7.11.1]
  121576731: casein kinase II subunit alpha' isoform X1 [K03097; EC 2.7.11.1]
  121578003: casein kinase II subunit alpha [K03097; EC 2.7.11.1]
  csnk2a2a (121583055): casein kinase 2, alpha prime polypeptide a [K03097; EC 2.7.11.1]
  121586762: casein kinase II subunit alpha [K03097; EC 2.7.11.1]
  121541579: TNF receptor-associated factor 2-like [K03173; EC 2.3.2.27]
  121541654: TNF receptor-associated factor 2 [K03173; EC 2.3.2.27]
  traf2b (121582534): TNF receptor-associated factor 2 [K03173; EC 2.3.2.27]
  121582622: TNF receptor-associated factor 2-like [K03173; EC 2.3.2.27]
  121585058: TNF receptor-associated factor 2 isoform X1 [K03173; EC 2.3.2.27]
  121538879: eukaryotic translation initiation factor 2 subunit 1-like [K03237]
  eif2s1a (121544302): eukaryotic translation initiation factor 2 subunit 1a [K03237]
  121552900: eukaryotic translation initiation factor 2 subunit 1 [K03237]
  atf4b (121550432): activating transcription factor 4b [K04374]
  atf4a (121555875): cyclic AMP-dependent transcription factor ATF-4 isoform X2 [K04374]
  121569728: cyclic AMP-dependent transcription factor ATF-4 [K04374]
  121539343: mitogen-activated protein kinase 8 isoform X1 [K04440; EC 2.7.11.24]
  121541973: mitogen-activated protein kinase 9 [K04440; EC 2.7.11.24]
  121544682: mitogen-activated protein kinase 9-like isoform X1 [K04440; EC 2.7.11.24]
  121547071: mitogen-activated protein kinase 8 isoform X1 [K04440; EC 2.7.11.24]
  121553311: mitogen-activated protein kinase 8 isoform X1 [K04440; EC 2.7.11.24]
  121568416: mitogen-activated protein kinase 8 isoform X1 [K04440; EC 2.7.11.24]
  mapk10 (121573400): mitogen-activated protein kinase 10 isoform X1 [K04440; EC 2.7.11.24]
  121582737: mitogen-activated protein kinase 10 isoform X1 [K04440; EC 2.7.11.24]
  121533346: transcription factor AP-1-like [K04448]
  121535574: transcription factor AP-1-like [K04448]
  121539880: transcription factor AP-1-like [K04448]
  121573366: transcription factor AP-1-like [K04448]
  121581081: transcription factor AP-1 [K04448]
  121583151: transcription factor AP-1-like [K04448]
  121554328: tumor protein p53 [K04451]
  121571135: tumor protein p53 [K04451]
  tp53 (121579683): cellular tumor antigen p53 [K04451]
  siah1 (121531842): E3 ubiquitin-protein ligase Siah1 isoform X1 [K04506; EC 2.3.2.27]
  121576670: E3 ubiquitin-protein ligase SIAH1 [K04506; EC 2.3.2.27]
  prkn (121553251): E3 ubiquitin-protein ligase parkin [K04556; EC 2.3.2.31]
  121538321: bcl-2-like protein 1 [K04570]
  121546024: bcl-2-like protein 1 [K04570]
  121575865: bcl-2-like protein 1 [K04570]
  121578251: bcl-2-like protein 1 [K04570]
  121551066: E3 ubiquitin-protein ligase SMURF2 [K04678; EC 2.3.2.26]
  121568980: E3 ubiquitin-protein ligase SMURF2 [K04678; EC 2.3.2.26]
  smurf1 (121584320): E3 ubiquitin-protein ligase SMURF1 isoform X1 [K04678; EC 2.3.2.26]
  sp1 (121574801): transcription factor Sp1 [K04684]
  121554756: transcription factor p65 [K04735]
  121571123: transcription factor p65 [K04735]
  tbk1 (121563465): serine/threonine-protein kinase TBK1 isoform X1 [K05410; EC 2.7.11.10]
  pink1 (121537423): serine/threonine-protein kinase PINK1, mitochondrial [K05688; EC 2.7.11.1]
  121537961: proto-oncogene tyrosine-protein kinase Src isoform X1 [K05704; EC 2.7.10.2]
  121545784: proto-oncogene tyrosine-protein kinase Src-like isoform X1 [K05704; EC 2.7.10.2]
  121575593: proto-oncogene tyrosine-protein kinase Src-like isoform X1 [K05704; EC 2.7.10.2]
  121577962: proto-oncogene tyrosine-protein kinase Src isoform X1 [K05704; EC 2.7.10.2]
  mfn2 (121538236): mitofusin-2 [K06030; EC 3.6.5.-]
  kras (121532244): GTPase KRas isoform X1 [K07827]
  121551578: GTPase HRas [K07827]
  121577009: GTPase KRas isoform X1 [K07827]
  123482642: GTPase HRas-like [K07827]
  rras (121550297): ras-related protein R-Ras [K07830]
  121556187: Ras-related protein R-Ras2 [K07830]
  121582913: Ras-related protein R-Ras2 [K07830]
  123491321: Ras-related protein R-Ras2 [K07830]
  121536694: Ras-related protein M-Ras [K07831]
  121555052: Ras-related protein M-Ras [K07831]
  121586955: Ras-related protein M-Ras [K07831]
  121567446: mitochondrial Rho GTPase 2 [K07871; EC 3.6.5.-]
  121560121: ras-related protein Rab-5A [K07887]
  121572062: ras-related protein Rab-5A-like [K07887]
  121586705: ras-related protein Rab-5A [K07887]
  121537056: ras-related protein Rab-5B isoform X1 [K07888]
  rab5b (121555029): ras-related protein Rab-5B [K07888]
  121547179: ras-related protein Rab-5C-like [K07889]
  121550536: ras-related protein Rab-5C [K07889]
  121559236: ras-related protein Rab-5C [K07889]
  121569584: ras-related protein Rab-5C [K07889]
  121530878: ras-related protein Rab-7a [K07897; EC 3.6.5.2]
  zgc:100918 (121541536): ras-related protein rab7-like [K07897; EC 3.6.5.2]
  121574970: ras-related protein rab7 [K07897; EC 3.6.5.2]
  121575235: ras-related protein rab7 [K07897; EC 3.6.5.2]
  121577595: ras-related protein rab7-like [K07897; EC 3.6.5.2]
  121578211: ras-related protein rab7 [K07897; EC 3.6.5.2]
  121582665: ras-related protein Rab-7a [K07897; EC 3.6.5.2]
  121539356: hypoxia-inducible factor 1 alpha [K08268]
  121544836: hypoxia-inducible factor 1 alpha [K08268]
  121564213: hypoxia-inducible factor 1 alpha [K08268]
  121567527: hypoxia-inducible factor 1 alpha [K08268]
  121581969: hypoxia-inducible factor 1 alpha [K08268]
  121547181: beclin-1 [K08334]
  121557494: beclin-1 [K08334]
  121543001: gamma-aminobutyric acid receptor-associated protein-like 1 [K08341]
  121554343: gamma-aminobutyric acid receptor-associated protein [K08341]
  121571140: gamma-aminobutyric acid receptor-associated protein [K08341]
  gabarapl2 (121576710): gamma-aminobutyric acid receptor-associated protein-like 2 [K08341]
  gabarapa (121580271): GABA(A) receptor-associated protein a [K08341]
  121583064: gamma-aminobutyric acid receptor-associated protein-like 2 [K08341]
  121583607: gamma-aminobutyric acid receptor-associated protein-like 2 [K08341]
  121586229: gamma-aminobutyric acid receptor-associated protein-like 1 [K08341]
  121541510: ubiquitin B/C [K08770]
  eif2ak3 (121555338): eukaryotic translation initiation factor 2-alpha kinase 3 [K08860; EC 2.7.11.1]
  tfe3b (121578256): transcription factor E3b [K09105]
  121539612: forkhead box protein O3 [K09408]
  foxo3a (121544631): forkhead box protein O3 [K09408]
  foxo3b (121548760): forkhead box protein O3 [K09408]
  121552566: forkhead box protein O3 [K09408]
  121531768: microtubule-associated proteins 1A/1B light chain 3B [K10435]
  121533487: microtubule-associated proteins 1A/1B light chain 3C-like [K10435]
  121545914: microtubule-associated proteins 1A/1B light chain 3C [K10435]
  121572391: microtubule-associated proteins 1A/1B light chain 3C [K10435]
  121576743: microtubule-associated proteins 1A/1B light chain 3B [K10435]
  123483067: microtubule-associated proteins 1A/1B light chain 3C-like [K10435]
  map1lc3a (123492058): microtubule-associated proteins 1A/1B light chain 3A [K10435]
  121537875: E3 ubiquitin-protein ligase HUWE1 [K10592; EC 2.3.2.26]
  121545880: E3 ubiquitin-protein ligase HUWE1 [K10592; EC 2.3.2.26]
  121532152: E3 ubiquitin-protein ligase AMFR [K10636; EC 2.3.2.36]
  amfrb (121580324): E3 ubiquitin-protein ligase AMFR [K10636; EC 2.3.2.36]
  si:dkey-71l1.1 (121557940): mitochondrial import receptor subunit TOM40 [K11518]
  tomm40 (121586158): mitochondrial import receptor subunit TOM40 [K11518]
  tomm40l (121586279): mitochondrial import receptor subunit TOM40 [K11518]
  121541236: LOW QUALITY PROTEIN: ubiquitin carboxyl-terminal hydrolase 8-like [K11839; EC 3.4.19.12]
  usp8 (121546384): ubiquitin carboxyl-terminal hydrolase 8 isoform X2 [K11839; EC 3.4.19.12]
  121573908: ubiquitin carboxyl-terminal hydrolase 30 isoform X1 [K11851; EC 3.4.19.12]
  121584910: ubiquitin carboxyl-terminal hydrolase 30 isoform X1 [K11851; EC 3.4.19.12]
  121567360: NLR family member X1 isoform X1 [K12653]
  121541459: transitional endoplasmic reticulum ATPase isoform X1 [K13525]
  zgc:136908 (121554047): transitional endoplasmic reticulum ATPase isoform X1 [K13525]
  121573746: transitional endoplasmic reticulum ATPase-like [K13525]
  121582140: transitional endoplasmic reticulum ATPase isoform X1 [K13525]
  121584932: transitional endoplasmic reticulum ATPase [K13525]
  sqstm1 (121534351): sequestosome-1 [K14381]
  121541633: sequestosome-1-like [K14381]
  121553752: BCL2/adenovirus E1B 19 kDa protein-interacting protein 3 [K15464]
  121574314: BCL2/adenovirus E1B 19 kDa protein-interacting protein 3 isoform X1 [K15464]
  121579091: BCL2/adenovirus E1B 19 kDa protein-interacting protein 3 isoform X1 [K15464]
  121582815: BCL2/adenovirus E1B 19 kDa protein-interacting protein 3-like [K15464]
  121530856: BCL2/adenovirus E1B 19 kDa protein-interacting protein 3-like [K15465]
  121541736: BCL2/adenovirus E1B 19 kDa protein-interacting protein 3-like [K15465]
  bnip3lb (121582437): BCL2 interacting protein 3 like b isoform X1 [K15465]
  121583551: BCL2/adenovirus E1B 19 kDa protein-interacting protein 3-like [K15465]
  bnip3la (121584803): BCL2 interacting protein 3 like a isoform X1 [K15465]
  bcl2l13 (121532300): Bcl-2-like protein 13 [K15485]
  121576954: Bcl-2-like protein 13 [K15485]
  121582337: serine/threonine-protein phosphatase PGAM5, mitochondrial [K15637; EC 3.1.3.16]
  pgam5 (121585007): serine/threonine-protein phosphatase PGAM5, mitochondrial isoform X1 [K15637; EC 3.1.3.16]
  121535463: mitochondrial ubiquitin ligase activator of nfkb 1-A-like [K15688; EC 2.3.2.27]
  121545754: mitochondrial ubiquitin ligase activator of NFKB 1 [K15688; EC 2.3.2.27]
  opa1 (121533757): optic atrophy protein 1 [K17079; EC 3.6.5.5]
  121576534: optic atrophy protein 1 [K17079; EC 3.6.5.5]
  121540407: prohibitin-2-like [K17081]
  121553442: prohibitin-2-like isoform X1 [K17081]
  121538459: transcription factor E2F1 [K17454]
  121545597: transcription factor E2F1 [K17454]
  121580606: mitochondrial import receptor subunit TOM20 homolog B isoform X1 [K17770]
  tomm7 (121586644): mitochondrial import receptor subunit TOM7 homolog [K17771]
  121555922: metaxin-2-like [K17776]
  121535355: autophagy-related protein 9A [K17907]
  atg9a (121559432): autophagy-related protein 9A [K17907]
  121581040: autophagy-related protein 9A-like isoform X1 [K17907]
  fis1 (121572984): mitochondrial fission 1 protein [K17969]
  121579723: mitochondrial fission 1 protein [K17969]
  ambra1b (121532101): activating molecule in BECN1-regulated autophagy protein 1B isoform X1 [K17985]
  121555272: activating molecule in BECN1-regulated autophagy protein 1 isoform X1 [K17985]
  121573308: activating molecule in BECN1-regulated autophagy protein 1 isoform X1 [K17985]
  123481595: activating molecule in BECN1-regulated autophagy protein 1-like isoform X1 [K17985]
  121536205: FUN14 domain-containing protein 1 [K17986]
  121547847: FUN14 domain-containing protein 1 isoform X1 [K17986]
  fundc1 (121556376): FUN14 domain-containing protein 1 [K17986]
  121548609: next to BRCA1 gene 1 protein [K17987]
  121550873: next to BRCA1 gene 1 protein-like [K17987]
  121569054: next to BRCA1 gene 1 protein-like [K17987]
  121586320: next to BRCA1 gene 1 protein isoform X1 [K17987]
  121568915: TBC1 domain family member 17-like [K19945]
  121570385: TBC1 domain family member 17-like [K19945]
  121543583: optineurin isoform X1 [K19946]
  121559078: optineurin isoform X1 [K19946]
  121530920: rab5 GDP/GTP exchange factor [K20131]
  121550178: rab5 GDP/GTP exchange factor isoform X1 [K20131]
  121565510: rab5 GDP/GTP exchange factor-like [K20131]
  121567655: rab5 GDP/GTP exchange factor-like [K20131]
  121579389: rab5 GDP/GTP exchange factor-like isoform X1 [K20131]
  121553372: TBC1 domain family member 15 [K20168]
  121556965: TBC1 domain family member 15 [K20168]
  121559013: TBC1 domain family member 15 [K20168]
  121576882: TBC1 domain family member 15-like [K20168]
  121574848: vacuolar fusion protein MON1 homolog B-like [K20195]
  121575024: protein SAND [K20195]
  mon1bb (121578498): vacuolar fusion protein MON1 homolog B [K20195]
  121554823: ubiquitin carboxyl-terminal hydrolase 15-like isoform X2 [K21343; EC 3.4.19.12]
  121581246: ubiquitin carboxyl-terminal hydrolase 15 isoform X1 [K21343; EC 3.4.19.12]
  121558329: tax1-binding protein 1 homolog B-like [K21347]
  121572567: LOW QUALITY PROTEIN: tax1-binding protein 1 homolog A [K21347]
  121586688: tax1-binding protein 1 homolog A [K21347]
  121586949: tax1-binding protein 1 homolog B [K21347]
  121545219: calcium-binding and coiled-coil domain-containing protein 2-like [K21348]
  121533763: mitofusin-1 isoform X1 [K21356; EC 3.6.5.-]
  121534548: mitofusin-1 [K21356; EC 3.6.5.-]
  121576524: mitofusin-1 [K21356; EC 3.6.5.-]
  121541619: serine/threonine-protein kinase ULK1 isoform X1 [K21357; EC 2.7.11.1]
  121550251: serine/threonine-protein kinase ULK1 isoform X1 [K21357; EC 2.7.11.1]
  121582574: serine/threonine-protein kinase ULK1 isoform X1 [K21357; EC 2.7.11.1]
  cited2 (121548917): Cbp/p300-interacting transactivator 2 [K21361]
  121547525: vacuolar fusion protein CCZ1 homolog [K27045]
  121577156: vacuolar fusion protein CCZ1 homolog isoform X1 [K27045]
